A KEGG organism pathway
Organism: Achromobacter insolitus (Prokaryotes > Bacteria > Betaproteobacteria > Achromobacter)
Projected from a reference pathway through KEGG orthologs, so not all of it need apply to this organism.

Reaction sequence 1:
Step 1: 5-(2-Hydroxyethyl)-4-methylthiazole => 4-Methyl-5-(2-phosphooxyethyl)thiazole. ATP + 5-(2-Hydroxyethyl)-4-methylthiazole <=> ADP + 4-Methyl-5-(2-phosphooxyethyl)thiazole (R04448, EC 2.7.1.50). Catalysed by hydroxyethylthiazole kinase: BUW96_09100.
Step 2: New starting compound: 4-Amino-5-hydroxymethyl-2-methylpyrimidine => 4-Amino-2-methyl-5-(phosphooxymethyl)pyrimidine. ATP + 4-Amino-5-hydroxymethyl-2-methylpyrimidine <=> ADP + 4-Amino-2-methyl-5-(phosphooxymethyl)pyrimidine (R03471, EC 2.7.1.49). Catalysed by hydroxymethylpyrimidine/phosphomethylpyrimidine kinase: BUW96_28165, BUW96_22835.
Step 3: 4-Amino-2-methyl-5-(phosphooxymethyl)pyrimidine => 4-Amino-5-hydroxymethyl-2-methylpyrimidine diphosphate. ATP + 4-Amino-2-methyl-5-(phosphooxymethyl)pyrimidine <=> ADP + 4-Amino-5-hydroxymethyl-2-methylpyrimidine diphosphate (R04509, EC 2.7.4.7). Catalysed by hydroxymethylpyrimidine/phosphomethylpyrimidine kinase: BUW96_28165, BUW96_22835.
Step 4: 4-Amino-5-hydroxymethyl-2-methylpyrimidine diphosphate + 4-Methyl-5-(2-phosphooxyethyl)thiazole => Thiamin monophosphate. 4-Amino-5-hydroxymethyl-2-methylpyrimidine diphosphate + 4-Methyl-5-(2-phosphooxyethyl)thiazole <=> Diphosphate + Thiamin monophosphate (R03223, EC 2.5.1.3). Catalysed by thiamine-phosphate pyrophosphorylase: BUW96_22840.

Reaction sequence 2 (genes listed for only part of it):
Step 1: Sulfur-carrier protein => Adenylyl-[sulfur-carrier protein]. Reaction R07459. No gene is listed for this step.
Step 2: Adenylyl-[sulfur-carrier protein] => Thiocarboxy-[sulfur-carrier protein]. Reaction R07461. No gene is listed for this step.
Step 3: New starting compound: L-Tyrosine => Iminoglycine. Reaction R10246. No gene is listed for this step.
Step 4: 1-Deoxy-D-xylulose 5-phosphate + Iminoglycine + Thiocarboxy-[sulfur-carrier protein] => 2-[(2R,5Z)-2-Carboxy-4-methylthiazol-5(2H)-ylidene]ethyl phosphate. 1-Deoxy-D-xylulose 5-phosphate + Iminoglycine + Thiocarboxy-[sulfur-carrier protein] <=> 2-[(2R,5Z)-2-Carboxy-4-methylthiazol-5(2H)-ylidene]ethyl phosphate + Sulfur-carrier protein + 2 H2O (R10247, EC 2.8.1.10). Catalysed by thiazole synthase: BUW96_28170.
Step 5: 2-[(2R,5Z)-2-Carboxy-4-methylthiazol-5(2H)-ylidene]ethyl phosphate => 2-(2-Carboxy-4-methylthiazol-5-yl)ethyl phosphate. Reaction R09977. No gene is listed for this step.
Step 6: New starting compound: Aminoimidazole ribotide => 4-Amino-2-methyl-5-(phosphooxymethyl)pyrimidine. Aminoimidazole ribotide + S-Adenosyl-L-methionine <=> 4-Amino-2-methyl-5-(phosphooxymethyl)pyrimidine + 5'-Deoxyadenosine + L-Methionine + Formate + CO (R03472, EC 4.1.99.17). Catalysed by phosphomethylpyrimidine synthase: BUW96_23670.
Step 7: 4-Amino-2-methyl-5-(phosphooxymethyl)pyrimidine => 4-Amino-5-hydroxymethyl-2-methylpyrimidine diphosphate. Reaction R04509 (BUW96_28165, BUW96_22835), as in step 3 of reaction sequence 1.
Step 8: 4-Amino-5-hydroxymethyl-2-methylpyrimidine diphosphate + 2-(2-Carboxy-4-methylthiazol-5-yl)ethyl phosphate => Thiamin monophosphate. 4-Amino-5-hydroxymethyl-2-methylpyrimidine diphosphate + 2-(2-Carboxy-4-methylthiazol-5-yl)ethyl phosphate <=> Thiamin monophosphate + Diphosphate + CO2 (R10712, EC 2.5.1.3). Catalysed by thiamine-phosphate pyrophosphorylase: BUW96_22840.
Step 9: Thiamin monophosphate => Thiamin diphosphate. ATP + Thiamin monophosphate <=> ADP + Thiamin diphosphate (R00617, EC 2.7.4.16). Catalysed by thiamine-monophosphate kinase: BUW96_16430.

Further reactions:
* Thiamin monophosphate => Thiamine. Thiamin monophosphate + H2O <=> Thiamine + Orthophosphate (R02135, EC 3.1.3.100). Catalysed by ribosome biogenesis GTPase / thiamine phosphate phosphatase: BUW96_17610.
* Thiamin diphosphate => Thiamin monophosphate. Thiamin diphosphate + H2O <=> Thiamin monophosphate + Orthophosphate (R00615, EC 3.6.1.-). Catalysed by ribosome biogenesis GTPase / thiamine phosphate phosphatase: BUW96_17610.
* Thiamin diphosphate => Thiamin triphosphate. Thiamin diphosphate + ADP <=> Thiamin triphosphate + AMP (R11319, EC 2.7.4.3). Catalysed by adenylate kinase: BUW96_09985.
* Thiamine => 4-Amino-5-hydroxymethyl-2-methylpyrimidine + 5-(2-Hydroxyethyl)-4-methylthiazole. Thiamine + H2O <=> 4-Amino-5-hydroxymethyl-2-methylpyrimidine + 5-(2-Hydroxyethyl)-4-methylthiazole + H+ (R02133, EC 3.5.99.2). Catalysed by thiaminase (transcriptional activator TenA): BUW96_24310.
* 4-Amino-5-aminomethyl-2-methylpyrimidine => 4-Amino-5-hydroxymethyl-2-methylpyrimidine. 4-Amino-5-aminomethyl-2-methylpyrimidine + H2O <=> 4-Amino-5-hydroxymethyl-2-methylpyrimidine + Ammonia (R09993, EC 3.5.99.2). Catalysed by thiaminase (transcriptional activator TenA): BUW96_24310.
* D-Glyceraldehyde 3-phosphate + Pyruvate => 1-Deoxy-D-xylulose 5-phosphate. Pyruvate + D-Glyceraldehyde 3-phosphate <=> 1-Deoxy-D-xylulose 5-phosphate + CO2 (R05636, EC 2.2.1.7). Catalysed by 1-deoxy-D-xylulose-5-phosphate synthase: BUW96_17225.
* [Enzyme]-cysteine + L-Cysteine => [Enzyme]-S-sulfanylcysteine. [Enzyme]-cysteine + L-Cysteine <=> [Enzyme]-S-sulfanylcysteine + L-Alanine (R07460, EC 2.8.1.7). Catalysed by cysteine desulfurase: BUW96_09290.

This pathway is Thiamine metabolism - Achromobacter insolitus.
KEGG pathway ais00730
Class: Metabolism > Metabolism of cofactors and vitamins

Modules complete in this genome:
* Thiamine salvage pathway, HMP/HET => TMP (M00899)
